Organism: Pan troglodytes

Receptors in cell-cell communication lists:
ITGA4: listed by ConnectomeDB2025; inferred from the human pair; PMID 28913673

Ligand: ADAM11